# Cell cycle organisation > DNA replication > telomere replication > telomeric dsDNA-binding protein

Organism: Sorghum bicolor
Source: MapMan bin assignment (PLAZA 5.0)

Genes assigned to this bin (12):
- Sobic.008G061601
- LOC8073576 (telomere-binding protein 1)
- Sobic.001G235400
- LOC8056090 (uncharacterized LOC8056090)
- LOC8081546 (uncharacterized LOC8081546)
- LOC110434400 (uncharacterized LOC110434400)
- LOC8081507 (telomere repeat-binding protein 5)
- Sobic.010G063566
- LOC8066471 (uncharacterized LOC8066471)
- LOC8065670 (uncharacterized LOC8065670)
- LOC110431686 (uncharacterized LOC110431686)
- LOC8059304 (uncharacterized LOC8059304)

Identifier: 13.2.5.3
Parent bin: Cell cycle organisation > DNA replication > telomere replication
